A KEGG organism pathway
Organism: Fimbriimonas ginsengisoli (Prokaryotes > Bacteria > Armatimonadota > Fimbriimonas)
Derived from the reference map by orthology, which does not show that the pathway is active here.

Reaction sequence 1
Step 1: D-Glucose 1-phosphate => dTDP-glucose. dTTP + D-Glucose 1-phosphate <=> Diphosphate + dTDP-glucose (R02328, EC 2.7.7.24). Catalysed by glucose-1-phosphate thymidylyltransferase: OP10G_2699, OP10G_0791.
Step 2: dTDP-glucose => dTDP-4-oxo-6-deoxy-D-glucose. dTDP-glucose <=> dTDP-4-oxo-6-deoxy-D-glucose + H2O (R06513, EC 4.2.1.46). Catalysed by dTDP-glucose 4,6-dehydratase: OP10G_2698, OP10G_0958.
Step 3: dTDP-4-oxo-6-deoxy-D-glucose <=> dTDP-4-dehydro-beta-L-rhamnose (R06514, EC 5.1.3.13). Catalysed by dTDP-4-dehydrorhamnose 3,5-epimerase: OP10G_2700.
Step 4: dTDP-4-dehydro-beta-L-rhamnose => dTDP-L-rhamnose. dTDP-L-rhamnose + NADP+ <=> dTDP-4-dehydro-beta-L-rhamnose + NADPH + H+ (R02777, EC 1.1.1.133). Catalysed by dTDP-4-dehydrorhamnose reductase: OP10G_0568.

Reaction sequence 2
Step 1: D-Fructose 6-phosphate => D-Mannose 6-phosphate. D-Mannose 6-phosphate <=> D-Fructose 6-phosphate (R00772, EC 5.3.1.8). Catalysed by glucose/mannose-6-phosphate isomerase: OP10G_2172.
Step 2: D-Mannose 6-phosphate <=> D-Mannose 1-phosphate (R01818, EC 5.4.2.8). Catalysed by mannose-1-phosphate guanylyltransferase / phosphomannomutase: OP10G_1430.
Step 3: D-Mannose 1-phosphate <=> GDP-mannose. GTP + D-Mannose 1-phosphate <=> Diphosphate + GDP-mannose (R00885, EC 2.7.7.13). Catalysed by mannose-1-phosphate guanylyltransferase: OP10G_0957.
Step 4: GDP-mannose => GDP-4-dehydro-6-deoxy-D-mannose. GDP-mannose <=> GDP-4-dehydro-6-deoxy-D-mannose + H2O (R00888, EC 4.2.1.47). Catalysed by GDPmannose 4,6-dehydratase: OP10G_3292, OP10G_3266.
Step 5: GDP-4-dehydro-6-deoxy-D-mannose => GDP-4-amino-4,6-dideoxy-alpha-D-mannose. GDP-4-amino-4,6-dideoxy-alpha-D-mannose + 2-Oxoglutarate <=> GDP-4-dehydro-6-deoxy-D-mannose + L-Glutamate (R10460, EC 2.6.1.102). Catalysed by perosamine synthetase: OP10G_3277.

Further reactions
* UDP-glucose => UDP-glucuronate. UDP-glucose + H2O + 2 NAD+ <=> UDP-glucuronate + 2 NADH + 2 H+ (R00286, EC 1.1.1.22). Catalysed by UDPglucose 6-dehydrogenase: OP10G_3325.
* CDP-3,6-dideoxy-D-glucose <=> CDP-3,6-dideoxy-D-mannose (R04266, EC 5.1.3.10). Catalysed by CDP-paratose 2-epimerase: OP10G_3322.
* UDP-N-acetyl-2-amino-2-deoxy-D-glucuronate => UDP-2-acetamido-2-deoxy-alpha-D-ribo-hex-3-uluronate. UDP-N-acetyl-2-amino-2-deoxy-D-glucuronate + NAD+ <=> UDP-2-acetamido-2-deoxy-alpha-D-ribo-hex-3-uluronate + NADH + H+ (R10140, EC 1.1.1.335). Catalysed by UDP-N-acetyl-2-amino-2-deoxyglucuronate dehydrogenase: OP10G_3931.
* GDP-4-dehydro-6-deoxy-D-mannose => GDP-L-fucose. GDP-L-fucose + NADP+ <=> GDP-4-dehydro-6-deoxy-D-mannose + NADPH + H+ (R05692, EC 1.1.1.271). Catalysed by GDP-L-fucose synthase: OP10G_3267.
* UDP-N-acetyl-alpha-D-glucosamine <=> UDP-N-acetyl-D-mannosamine (R00420, EC 5.1.3.14). Catalysed by UDP-N-acetylglucosamine 2-epimerase (non-hydrolysing): OP10G_3015.
* D-Glucose 1-phosphate <=> UDP-glucose. UTP + D-Glucose 1-phosphate <=> Diphosphate + UDP-glucose (R00289, EC 2.7.7.9). Catalysed by UTP--glucose-1-phosphate uridylyltransferase: OP10G_4627.
* N-Acetyl-alpha-D-glucosamine 1-phosphate => UDP-N-acetyl-alpha-D-glucosamine. UTP + N-Acetyl-alpha-D-glucosamine 1-phosphate <=> Diphosphate + UDP-N-acetyl-alpha-D-glucosamine (R00416, EC 2.7.7.23). Catalysed by bifunctional UDP-N-acetylglucosamine pyrophosphorylase / glucosamine-1-phosphate N-acetyltransferase: OP10G_4673.

Other genes on the map
* OP10G_1383: NAD dependent epimerase/dehydratase family [K01784; EC 5.1.3.2]
* OP10G_4039: UDP-glucose 4-epimerase [K01784; EC 5.1.3.2]
* OP10G_1480: NAD-dependent epimerase/dehydratase [K01784; EC 5.1.3.2]
* OP10G_1459: NAD-dependent epimerase/dehydratase [K08679; EC 5.1.3.6]

This pathway is O-Antigen nucleotide sugar biosynthesis - Fimbriimonas ginsengisoli.
KEGG pathway fgi00541
Class: Metabolism > Glycan biosynthesis and metabolism

Modules complete in this genome
* dTDP-L-Rha biosynthesis, Glc-1P => dTDP-L-Rha (M00793)
* GDP-L-Fuc biosynthesis, GDP-Man => GDP-L-Fuc (M01016)
* GDP-D-Rha4N biosynthesis, Fru-6P => GDP-D-Rha4N (M01006)
